XMP biosynthesis via salvage pathway in Desulfotruncus arcticus DSM 17038

Class: Purine metabolism. Proteins placed by automatic annotation (unreviewed entries).

Sub-pathway: XMP from xanthine
Step 1 of 1: xanthine phosphoribosyltransferase (EC 2.4.2.22). Genes: xpt (SAMN05660649_00461, A0A1I2NBB0)
  XMP + diphosphate = xanthine + 5-phospho-alpha-D-ribose 1-diphosphate [RHEA:10800]
